Organism: Wielerella bovis 08LB461, genome GCF_022354425.1 (Betaproteobacteria); 5 of 8 orthologous groups of one pathway present.

- PdxB, 4-phosphoerythronate dehydrogenase (COG1052; EC 1.1.1.290): MIS33_RS00185 (WP_249442698.1, 312 aa)
- dxs, Deoxyxylulose-5-phosphate synthase (COG1154; EC 2.2.1.7): MIS33_RS04315 (WP_249451599.1, 625 aa)
- pdxA, 4-hydroxy-L-threonine phosphate dehydrogenase PdxA (COG1995; EC 1.1.1.262): MIS33_RS01040 (WP_249447043.1, 331 aa)
- pdxJ, Pyridoxine 5'-phosphate synthase PdxJ (COG0854; EC 2.6.99.2): MIS33_RS06595 (WP_249441871.1, 244 aa)
- pdxH, Pyridoxine/pyridoxamine 5'-phosphate oxidase (COG0259; EC 1.4.3.5): MIS33_RS00320 (WP_249446969.1, 210 aa)
Not found in this genome: pdxK (COG2240), SNZ1 (COG0214), SNZ2 (COG0311)

Pathway or system: Pyridoxal phosphate biosynthesis.
